Transport, Outer Membrane Porin in Blochmannia endosymbiont of Camponotus Colobopsis obliquus 757
Subsystem of EMBL GEMs Blochmannia endosymbiont of Camponotus Colobopsis obliquus 757, a genome-scale metabolic model of Blochmannia endosymbiont of Camponotus Colobopsis obliquus 757. It holds 187 reactions and 2 genes.
The model file names no subsystems; reactions are grouped by the subsystem or pathway that their identifiers have in BiGG, VMH, KEGG or MetaCyc, so a group may be only a fragment of its pathway.

- (R)-Propane-1,2-diol [extracellular space] <=> (R)-Propane-1,2-diol [periplasm]. (R)-Propane-1,2-diol transport via diffusion (extracellular to periplasm), encoded by WP_046305144.1.
- (S)-Propane-1,2-diol [extracellular space] <=> (S)-Propane-1,2-diol [periplasm]. (S)-Propane-1,2-diol transport via diffusion (extracellular to periplasm), encoded by WP_046305144.1.
- 2',3'-Cyclic AMP [extracellular space] <=> 2',3'-Cyclic AMP [periplasm]. 23cAMP transport via diffusion (extracellular to periplasm), encoded by WP_046305144.1.
- 2',3'-Cyclic CMP [extracellular space] <=> 2',3'-Cyclic CMP [periplasm]. 23cCMP transport via diffusion (extracellular to periplasm), encoded by WP_046305144.1.
- 2',3'-Cyclic GMP [extracellular space] <=> 2',3'-Cyclic GMP [periplasm]. 23cGMP transport via diffusion (extracellular to periplasm), encoded by WP_046305144.1.
- 2',3'-Cyclic UMP [extracellular space] <=> 2',3'-Cyclic UMP [periplasm]. 23cUMP transport via diffusion (extracellular to periplasm), encoded by WP_046305144.1.
- Meso-2,6-Diaminoheptanedioate [extracellular space] <=> Meso-2,6-Diaminoheptanedioate [periplasm]. Meso-2,6-Diaminoheptanedioate transport via diffusion (extracellular to periplasm), encoded by WP_046305144.1.
- 3,4-Dihydroxyphenylacetaldehyde [extracellular space] <=> 3,4-Dihydroxyphenylacetaldehyde [periplasm]. Dihydroxyphenylacetaldehyde transport via diffusion (extracellular to periplasm), encoded by WP_046305144.1.
- 3'-AMP [extracellular space] <=> 3'-AMP [periplasm]. 3AMP transport via diffusion (extracellular to periplasm), encoded by WP_046305144.1.
- 3'-cmp [extracellular space] <=> 3'-cmp [periplasm]. 3CMP transport via diffusion (extracellular to periplasm), encoded by WP_046305144.1.
- 3'-GMP [extracellular space] <=> 3'-GMP [periplasm]. 3GMP transport via diffusion (extracellular to periplasm), encoded by WP_046305144.1.
- L-alanine-D-glutamate-meso-2,6-diaminoheptanedioate [extracellular space] <=> L-alanine-D-glutamate-meso-2,6-diaminoheptanedioate [periplasm]. LalaDgluMdap (tripeptide) transport via diffusion (extracellular to periplasm), encoded by WP_046305144.1.
- 3'-UMP [extracellular space] <=> 3'-UMP [periplasm]. 3UMP transport via diffusion (extracellular to periplasm), encoded by WP_046305144.1.
- 4-Hydroxyphenylacetaldehyde [extracellular space] <=> 4-Hydroxyphenylacetaldehyde [periplasm]. 4-hydroxyphenylacetaldehyde transport via diffusion (extracellular to periplasm), encoded by WP_046305144.1.
- L-alanine-D-glutamate-meso-2,6-diaminoheptanedioate-D-alanine [extracellular space] <=> L-alanine-D-glutamate-meso-2,6-diaminoheptanedioate-D-alanine [periplasm]. LalaDgluMdapDala (pentapeptide) transport via diffusion (extracellular to periplasm), encoded by WP_046305144.1.
- 5-Dehydro-D-gluconate [extracellular space] <=> 5-Dehydro-D-gluconate [periplasm]. 5-Dehydro-D-gluconate transport via diffusion (extracellular to periplasm), encoded by WP_046305144.1.
- 4-Aminobutanoate [extracellular space] <=> 4-Aminobutanoate [periplasm]. 4-aminobutyrate transport via diffusion (extracellular to periplasm), encoded by WP_046305144.1.
- Acetaldehyde [extracellular space] <=> Acetaldehyde [periplasm]. Acetaldehyde transport via diffusion (extracellular to periplasm), encoded by WP_046305144.1.
- N-Acetyl-D-galactosamine 1-phosphate [extracellular space] <=> N-Acetyl-D-galactosamine 1-phosphate [periplasm]. N-acetyl-D-galactosamine 1-phosphate transport via diffusion (extracellular to periplasm), encoded by WP_046305144.1.
- N-Acetyl-D-galactosamine [extracellular space] <=> N-Acetyl-D-galactosamine [periplasm]. N-acetyl-D-galactosamine transport via diffusion (extracellular to periplasm), encoded by WP_046305144.1.
- N-Acetyl-D-glucosamine 1-phosphate [extracellular space] <=> N-Acetyl-D-glucosamine 1-phosphate [periplasm]. N-acetyl-D-glucosamine 1-phosphate transport via diffusion (extracellular to periplasm), encoded by WP_046305144.1.
- N-Acetyl-D-glucosamine [extracellular space] <=> N-Acetyl-D-glucosamine [periplasm]. N-Acetyl-D-glucosamine transport via diffusion (extracellular to periplasm), encoded by WP_046305144.1.
- N-Acetyl-D-mannosamine [extracellular space] <=> N-Acetyl-D-mannosamine [periplasm]. N-acetyl-D-mannosamine transport via diffusion (extracellular to periplasm), encoded by WP_046305144.1.
- O-Acetyl-L-serine [extracellular space] <=> O-Acetyl-L-serine [periplasm]. O-Acetyl-L-serine transport via diffusion (extracellular to periplasm), encoded by WP_046305144.1.
- Acetate [extracellular space] <=> Acetate [periplasm]. Acetate transport via diffusion (extracellular to periplasm), encoded by WP_046305144.1.
- Adenine [extracellular space] <=> Adenine [periplasm]. Adenine transport via diffusion (extracellular to periplasm), encoded by WP_046305144.1.
- Agmatine [extracellular space] <=> Agmatine [periplasm]. Agmatine transport via diffusion (extracellular to periplasm), encoded by WP_046305144.1.
- Aminoimidazole-riboside [extracellular space] <=> Aminoimidazole-riboside [periplasm]. Aminoimidazole riboside transport via diffusion extracellular to periplasm, no gene assigned.
- 2-Oxoglutarate [extracellular space] <=> 2-Oxoglutarate [periplasm]. Alpha-ketoglutarate transport via diffusion (extracellular to periplasm), encoded by WP_046305144.1.
- D-Alanyl-D-alanine [extracellular space] <=> D-Alanyl-D-alanine [periplasm]. D-alanyl-D-alanine (DalaDala) transport via diffusion (extracellular to periplasm), encoded by WP_046305144.1.
- L-Alanine [extracellular space] <=> L-Alanine [periplasm]. L-alanine transport via diffusion (extracellular to periplasm), encoded by WP_046305144.1.
- N-Acetyl-D-glucosamine(anhydrous)N-Acetylmuramic acid [extracellular space] <=> N-Acetyl-D-glucosamine(anhydrous)N-Acetylmuramic acid [periplasm]. GlcNAc-anhMurNAc transport via diffusion (extracellular to periplasm), encoded by WP_046305144.1.
- L-Arabinose [extracellular space] <=> L-Arabinose [periplasm]. L-arabinose transport via diffusion (extracellular to periplasm), encoded by WP_046305144.1.
- L-Arginine [extracellular space] <=> L-Arginine [periplasm]. L-arginine transport via diffusion (extracellular to periplasm), encoded by WP_046305144.1.
- L-Asparagine [extracellular space] <=> L-Asparagine [periplasm]. L-asparagine transport via diffusion (extracellular to periplasm), encoded by WP_046305144.1.
- L-Aspartate [extracellular space] <=> L-Aspartate [periplasm]. L-aspartate transport via diffusion (extracellular to periplasm), encoded by WP_046305144.1.
- Butyrate (n-C4:0) [extracellular space] <=> Butyrate (n-C4:0) [periplasm]. Butyrate transport via diffusion (extracellular to periplasm), encoded by WP_046305144.1.
- Calcium [extracellular space] <=> Calcium [periplasm]. Calcium (Ca+2) transport via diffusion (extracellular to periplasm) (EC 3.6.3.8), encoded by WP_046305144.1.
- Cys-Gly [extracellular space] <=> Cys-Gly [periplasm]. L-Cysteinylglycine transport via diffusion (extracellular to periplasm), encoded by WP_046305144.1.
- Choline [extracellular space] <=> Choline [periplasm]. Choline transport via diffusion (extracellular to periplasm), encoded by WP_046305144.1.
- Citrate [extracellular space] <=> Citrate [periplasm]. Citrate transport via diffusion (extracellular to periplasm), encoded by WP_046305144.1.
- Chloride [extracellular space] <=> Chloride [periplasm]. Chloride (Cl-1) transport via diffusion (extracellular to periplasm), encoded by WP_046305144.1.
- CMP [extracellular space] <=> CMP [periplasm]. CMP transport via diffusion (extracellular to periplasm), encoded by WP_046305144.1.
- CO2 [extracellular space] <=> CO2 [periplasm]. CO2 transport via diffusion (extracellular to periplasm), encoded by WP_046305144.1.
- Co2+ [extracellular space] <=> Co2+ [periplasm]. Cobalt (Co+2) transport via diffusion (extracellular to periplasm), encoded by WP_046305144.1.
- Cytosine [extracellular space] <=> Cytosine [periplasm]. Cytosine transport via diffusion (extracellular to periplasm), encoded by WP_046305144.1.
- Cu2+ [extracellular space] <=> Cu2+ [periplasm]. Copper (Cu+2) transport via diffusion (extracellular to periplasm), encoded by WP_046305144.1.
- Cu+ [extracellular space] <=> Cu+ [periplasm]. Copper (Cu+1) transport via diffusion (extracellular to periplasm), encoded by WP_046305144.1.
- Hydrogen cyanide [extracellular space] <=> Hydrogen cyanide [periplasm]. Cyanide transport via diffusion (extracellular to periplasm), encoded by WP_046305144.1.
- L-Cysteine [extracellular space] <=> L-Cysteine [periplasm]. L-cysteine transport via diffusion (extracellular to periplasm), encoded by WP_046305144.1.
- Cytidine [extracellular space] <=> Cytidine [periplasm]. Cytidine transport via diffusion (extracellular to periplasm), encoded by WP_046305144.1.
- D-Alanine [extracellular space] <=> D-Alanine [periplasm]. D-Alanine transport via diffusion (extracellular to periplasm), encoded by WP_046305144.1.
- 2-Dehydro-3-deoxy-D-gluconate [extracellular space] <=> 2-Dehydro-3-deoxy-D-gluconate [periplasm]. 2-dehydro-3-deoxy-D-gluconate transport via diffusion (extracellular to periplasm), encoded by WP_046305144.1.
- DGMP [extracellular space] <=> DGMP [periplasm]. DGMP transport via diffusion (extracellular to periplasm), encoded by WP_046305144.1.
- Deoxyguanosine [extracellular space] <=> Deoxyguanosine [periplasm]. Deoxyguanosine transport via diffusion (extracellular to periplasm), encoded by WP_046305144.1.
- DIMP [extracellular space] <=> DIMP [periplasm]. DIMP transport via diffusion (extracellular to periplasm), encoded by WP_046305144.1.
- Deoxyinosine [extracellular space] <=> Deoxyinosine [periplasm]. Deoxyinosine transport via diffusion (extracellular to periplasm), encoded by WP_046305144.1.
- D-Lactate [extracellular space] <=> D-Lactate [periplasm]. D-lactate transport via diffusion (extracellular to periplasm), encoded by WP_046305144.1.
- Dimethyl sulfoxide [extracellular space] <=> Dimethyl sulfoxide [periplasm]. Dimethyl sulfoxide transport via diffusion (extracellular to periplasm), encoded by WP_046305144.1.
- Dimethyl sulfide [extracellular space] <=> Dimethyl sulfide [periplasm]. Dimethyl sulfide transport via diffusion (extracellular to periplasm), encoded by WP_046305144.1.
- Dopamine [extracellular space] <=> Dopamine [periplasm]. Dopamine transport via diffusion (extracellular to periplasm), encoded by WP_046305144.1.
- Ethanolamine [extracellular space] <=> Ethanolamine [periplasm]. Ethanolamine transport via diffusion (extracellular), encoded by WP_046305144.1.
- Ethanol [extracellular space] <=> Ethanol [periplasm]. Ethanol transport via diffusion (extracellular to periplasm), encoded by WP_046305144.1.
- D-Fructose 6-phosphate [extracellular space] <=> D-Fructose 6-phosphate [periplasm]. Fructose 6-phosphate transport via diffusion (extracellular to periplasm), encoded by WP_046305144.1.
- Formaldehyde [extracellular space] <=> Formaldehyde [periplasm]. Formaldehyde transport via diffusion (extracellular to periplasm), encoded by WP_046305144.1.
- Fe2+ [extracellular space] <=> Fe2+ [periplasm]. Iron (II) transport via diffusion (extracellular to periplasm), encoded by WP_046305144.1.
- Fe3+ [extracellular space] <=> Fe3+ [periplasm]. Iron (III) transport via diffusion (extracellular to periplasm), encoded by WP_046305144.1.
- Formate [extracellular space] <=> Formate [periplasm]. Formate transport via diffusion (extracellular to periplasm), encoded by WP_046305144.1.
- D-Fructose [extracellular space] <=> D-Fructose [periplasm]. D-fructose transport via diffusion (extracellular to periplasm), encoded by WP_046305144.1.
- D-Fructuronate [extracellular space] <=> D-Fructuronate [periplasm]. D-fructuronate transport via diffusion (extracellular), encoded by WP_046305144.1.
- L-Fucose [extracellular space] <=> L-Fucose [periplasm]. L-fucose transport via diffusion (extracellular to periplasm), encoded by WP_046305144.1.
- Fumarate [extracellular space] <=> Fumarate [periplasm]. Fumarate transport via diffusion (extracellular to periplasm), encoded by WP_046305144.1.
- D-Glucose 1-phosphate [extracellular space] <=> D-Glucose 1-phosphate [periplasm]. D-glucose 1-phosphate transport via diffusion, encoded by WP_046305144.1.
- Sn-Glycero-3-phosphocholine [extracellular space] <=> Sn-Glycero-3-phosphocholine [periplasm]. Glycero-3-phosphocholine transport via diffusion (extracellular to periplasm), encoded by WP_046305144.1.
- Sn-Glycero-3-phosphoethanolamine [extracellular space] <=> Sn-Glycero-3-phosphoethanolamine [periplasm]. Glycero-3-phosphoethanolamine transport via diffusion (extracellular to periplasm), encoded by WP_046305144.1.
- Glycerophosphoglycerol [extracellular space] <=> Glycerophosphoglycerol [periplasm]. Glycerophoglycerol transport via diffusion (extracellular to periplasm), encoded by WP_046305144.1.
- Sn-Glycero-3-phospho-1-inositol [extracellular space] <=> Sn-Glycero-3-phospho-1-inositol [periplasm]. Glycero-3-phospho-1-inositol transport via diffusion (extracellular to periplasm), encoded by WP_046305144.1.
- Glycerophosphoserine [extracellular space] <=> Glycerophosphoserine [periplasm]. Glycerophosphserine transport via diffusion (extracellular to periplasm), encoded by WP_046305144.1.
- D-Glucose 6-phosphate [extracellular space] <=> D-Glucose 6-phosphate [periplasm]. Glucose 6-phosphate transport via diffusion (extracellular to periplasm), encoded by WP_046305144.1.
- Alpha-D-Galactose 1-phosphate [extracellular space] <=> Alpha-D-Galactose 1-phosphate [periplasm]. D-galactose 1-phosphate transport via diffusion (extracellular to periplasm), encoded by WP_046305144.1.
- Beta D-Galactose [extracellular space] <=> Beta D-Galactose [periplasm]. Beta D-galactose transport via diffusion (extracellular to periplasm), encoded by WP_046305144.1.
- D-Galactose [extracellular space] <=> D-Galactose [periplasm]. D-galactose transport via diffusion (extracellular to periplasm), encoded by WP_046305144.1.
- Galactitol [extracellular space] <=> Galactitol [periplasm]. Galactitol transport via diffusion (extracellular to periplasm), encoded by WP_046305144.1.
- D-Galacturonate [extracellular space] <=> D-Galacturonate [periplasm]. D-galacturonate transport via diffusion (extracellular to periplasm), encoded by WP_046305144.1.
- D-Glucosamine 6-phosphate [extracellular space] <=> D-Glucosamine 6-phosphate [periplasm]. D-glucosamine 6-phosphate transport via diffusion (extracellular to periplasm), encoded by WP_046305144.1.
- D-Glucosamine [extracellular space] <=> D-Glucosamine [periplasm]. D-glucosamine transport via diffusion (extracellular to periplasm), encoded by WP_046305144.1.
- GDP [extracellular space] <=> GDP [periplasm]. GDP transport via diffusion (extracellular to periplasm), encoded by WP_046305144.1.
- D-Gluconate [extracellular space] <=> D-Gluconate [periplasm]. D-gluconate transport via diffusion (extracellular to periplasm), encoded by WP_046305144.1.
- D-Glucarate [extracellular space] <=> D-Glucarate [periplasm]. D-glucarate transport via diffusion (extracellular to periplasm), encoded by WP_046305144.1.
- D-Glucose [extracellular space] <=> D-Glucose [periplasm]. Glucose transport via diffusion (extracellular to periplasm), encoded by WP_046305144.1.
- D-Glucuronate 1-phosphate [extracellular space] <=> D-Glucuronate 1-phosphate [periplasm]. D-glucuronate 1-phosphate transport via diffusion (extracellular to periplasm), encoded by WP_046305144.1.
- D-Glucuronate [extracellular space] <=> D-Glucuronate [periplasm]. D-glucuronat transport via diffusion (extracellular to periplasm), encoded by WP_046305144.1.
- L-Glutamine [extracellular space] <=> L-Glutamine [periplasm]. L-glutamine transport via diffusion (extracellular to periplasm), encoded by WP_046305144.1.
- L-Glutamate [extracellular space] <=> L-Glutamate [periplasm]. L-glutamate transport via diffusion (extracellular to periplasm), encoded by WP_046305144.1.
- D-Glyceraldehyde [extracellular space] <=> D-Glyceraldehyde [periplasm]. Glyceraldehyde transport via diffusion (extracellular to periplasm), encoded by WP_046305144.1.
- Glycine betaine [extracellular space] <=> Glycine betaine [periplasm]. Glycine betaine transport via diffusion (extracellular to periplasm), encoded by WP_046305144.1.
- Glycerol 2-phosphate [extracellular space] <=> Glycerol 2-phosphate [periplasm]. Glycerol-2-phosphate transport via diffusion (extracellular to periplasm), encoded by WP_046305144.1.
- Glycerol 3-phosphate [extracellular space] <=> Glycerol 3-phosphate [periplasm]. Glycerol-3-phosphate transport via diffusion (extracellular to periplasm), encoded by WP_046305144.1.
- (R)-Glycerate [extracellular space] <=> (R)-Glycerate [periplasm]. D-glycerate transport via diffusion (extracellular to periplasm), encoded by WP_046305144.1.
- Glycolate [extracellular space] <=> Glycolate [periplasm]. Glycolate transport via diffusion (extracellular to periplasm), encoded by WP_046305144.1.
- Glycerol [extracellular space] <=> Glycerol [periplasm]. Glycerol transport via diffusion (extracellular to periplasm), encoded by WP_046305144.1.
- Glycine [extracellular space] <=> Glycine [periplasm]. Glycine transport via diffusion (extracellular to periplasm), encoded by WP_046305144.1.
- GMP [extracellular space] <=> GMP [periplasm]. GMP transport via diffusion (extracellular to periplasm), encoded by WP_046305144.1.
- Guanosine [extracellular space] <=> Guanosine [periplasm]. Guanosine transport via diffusion (extracellular to periplasm), encoded by WP_046305144.1.
- Reduced glutathione [extracellular space] <=> Reduced glutathione [periplasm]. Glutathione transport via diffusion (extracellular to periplasm), encoded by WP_046305144.1.
- GTP [extracellular space] <=> GTP [periplasm]. GTP transport via diffusion (extracellular to periplasm), encoded by WP_046305144.1.
- Hydrogen peroxide [extracellular space] <=> Hydrogen peroxide [periplasm]. Hydrogen peroxide transport via diffusion (external), encoded by WP_046305144.1.
- H2O [extracellular space] <=> H2O [periplasm]. H2O transport via diffusion (extracellular to periplasm), encoded by WP_046304944.1 or WP_046305144.1 (can also be spontaneous).
- Hydrogen sulfide [extracellular space] <=> Hydrogen sulfide [periplasm]. H2s transport via diffusion (extracellular to periplasm), encoded by WP_046305144.1.
- H2 [extracellular space] <=> H2 [periplasm]. Hydrogen transport via diffusion (extracellular to periplasm), encoded by WP_046305144.1.
- L-Histidine [extracellular space] <=> L-Histidine [periplasm]. L-histidine transport via diffusion (extracellular to periplasm), encoded by WP_046305144.1.
- L-Homoserine [extracellular space] <=> L-Homoserine [periplasm]. L-homoserine transport via diffusion (extracellular to periplasm), encoded by WP_046305144.1.
- H+ [extracellular space] <=> H+ [periplasm]. Proton transport via diffusion (extracellular to periplasm), encoded by WP_046305144.1.
- Hexanoate (n-C6:0) [extracellular space] <=> Hexanoate (n-C6:0) [periplasm]. Hexanoate transport via diffusion (extracellular to periplasm), encoded by WP_046305144.1.
- Hypoxanthine [extracellular space] <=> Hypoxanthine [periplasm]. Hypoxanthine transport via diffusion (extracellular to periplasm), encoded by WP_046305144.1.
- L-Idonate [extracellular space] <=> L-Idonate [periplasm]. L-idonate transport via diffusion (extracellular to periplasm), encoded by WP_046305144.1.
- L-Isoleucine [extracellular space] <=> L-Isoleucine [periplasm]. L-isoleucine transport via diffusion (extracellular to periplasm), encoded by WP_046305144.1.
- Indole [extracellular space] <=> Indole [periplasm]. Indole transport via diffusion (extracellular to periplasm), encoded by WP_046305144.1.
- Myo-Inositol [extracellular space] <=> Myo-Inositol [periplasm]. Inositol transport via diffusion (extracellular to periplasm), encoded by WP_046305144.1.
- Potassium [extracellular space] <=> Potassium [periplasm]. Potassium transport via diffusion (extracellular to periplasm), encoded by WP_046305144.1.
- Lactose [extracellular space] <=> Lactose [periplasm]. Lactose transport via diffusion (extracellular to periplasm), encoded by WP_046305144.1.
- L-Leucine [extracellular space] <=> L-Leucine [periplasm]. L-leucine transport via diffusion (extracellular to periplasm), encoded by WP_046305144.1.
- L-Lactate [extracellular space] <=> L-Lactate [periplasm]. L-lactate transport via diffusion (extracellular to periplasm), encoded by WP_046305144.1.
- L-Lysine [extracellular space] <=> L-Lysine [periplasm]. L-lysine transport via diffusion (extracellular to periplasm), encoded by WP_046305144.1.
- L-Malate [extracellular space] <=> L-Malate [periplasm]. Malate transport via diffusion (extracellular to periplasm), encoded by WP_046305144.1.
- D-Mannose 6-phosphate [extracellular space] <=> D-Mannose 6-phosphate [periplasm]. Mannose 6-phosphate transport via diffusion (extracellular to periplasm), encoded by WP_046305144.1.
- D-Mannose [extracellular space] <=> D-Mannose [periplasm]. D-mannose transport via diffusion (extracellular to periplasm), encoded by WP_046305144.1.
- Melibiose [extracellular space] <=> Melibiose [periplasm]. Melibiose transport via diffusion (extracellular to periplasm), encoded by WP_046305144.1.
- L-Methionine [extracellular space] <=> L-Methionine [periplasm]. L-methionine transport via diffusion (extracellular to periplasm), encoded by WP_046305144.1.
- Magnesium [extracellular space] <=> Magnesium [periplasm]. Magnesium (Mg+2) transport via diffusion (extracellular to periplasm), encoded by WP_046305144.1.
- Mn2+ [extracellular space] <=> Mn2+ [periplasm]. Manganese (Mn+2) transport via diffusion (extracellular to periplasm), encoded by WP_046305144.1.
- Molybdate [extracellular space] <=> Molybdate [periplasm]. Molybdate transport via diffusion (extracellular to periplasm), encoded by WP_046305144.1.
- Nitrous oxide [extracellular space] <=> Nitrous oxide [periplasm]. Nitrious oxide transport via diffusion (extracellular to periplasm), encoded by WP_046305144.1.
- Nicotinate [extracellular space] <=> Nicotinate [periplasm]. Nicotinic acid transport via diffusion (extracellular to periplasm), encoded by WP_046305144.1.
- Sodium [extracellular space] <=> Sodium [periplasm]. Sodium transport via diffusion (extracellular to periplasm), encoded by WP_046305144.1.
- Ammonium [extracellular space] <=> Ammonium [periplasm]. Ammonia transport via diffusion (extracellular to periplasm), encoded by WP_046305144.1 (can also be spontaneous).
- Nickel [extracellular space] <=> Nickel [periplasm]. Nickel transport via diffusion (extracellular to periplasm), encoded by WP_046305144.1.
- NMN [extracellular space] <=> NMN [periplasm]. NMN transport via diffusion (extracellular to periplasm), encoded by WP_046305144.1.
- Nitrite [extracellular space] <=> Nitrite [periplasm]. Nitrite transport via diffusion (extracellular to periplasm), encoded by WP_046305144.1.
- Nitrate [extracellular space] <=> Nitrate [periplasm]. Nitrate transport via diffusion (extracellular to periplasm), encoded by WP_046305144.1.
- Nitric oxide [extracellular space] <=> Nitric oxide [periplasm]. Nitric oxide transport via diffusion (extracellular to periplasm), encoded by WP_046305144.1.
- O2 [extracellular space] <=> O2 [periplasm]. Oxygen transport via diffusion (extracellular to periplasm), encoded by WP_046305144.1.
- Ornithine [extracellular space] <=> Ornithine [periplasm]. Ornithine transport via diffusion (extracellular to periplasm), encoded by WP_046305144.1.
- Phenylacetaldehyde [extracellular space] <=> Phenylacetaldehyde [periplasm]. Phenethylacetaldehyde transport via diffusion (extracellular to periplasm), encoded by WP_046305144.1.
- L-Phenylalanine [extracellular space] <=> L-Phenylalanine [periplasm]. L-phenylalanine transport via diffusion (extracellular to periplasm), encoded by WP_046305144.1.
- Phosphate [extracellular space] <=> Phosphate [periplasm]. Phosphate transport via diffusion (extracellular to periplasm), encoded by WP_046305144.1.
- Propanal [extracellular space] <=> Propanal [periplasm]. Propanal transport via diffusion (extracellular to periplasm), encoded by WP_046305144.1.
- Propionate (n-C3:0) [extracellular space] <=> Propionate (n-C3:0) [periplasm]. Propionate transport via diffusion, encoded by WP_046305144.1.
- Phenylpropanoate [extracellular space] <=> Phenylpropanoate [periplasm]. 3-phenylpropionate transport via diffusion (extracellular to periplasm), encoded by WP_046305144.1.
- Phosphonate [extracellular space] <=> Phosphonate [periplasm]. Phosphonate transport via diffusion (extracellular to periplasm), encoded by WP_046305144.1.
- L-Prolinylglycine [extracellular space] <=> L-Prolinylglycine [periplasm]. L-Prolinylglycine transport via diffusion (extracellular to periplasm), encoded by WP_046305144.1.
- L-Proline [extracellular space] <=> L-Proline [periplasm]. L-proline transport via diffusion (extracellular to periplasm), encoded by WP_046305144.1.
- Putrescine [extracellular space] <=> Putrescine [periplasm]. Putrescine transport via diffusion (extracellular to periplasm), encoded by WP_046305144.1.
- Pyruvate [extracellular space] <=> Pyruvate [periplasm]. Pyruvate transport via diffusion (extracellular to periplasm), encoded by WP_046305144.1.
- Alpha-D-Ribose 5-phosphate [extracellular space] <=> Alpha-D-Ribose 5-phosphate [periplasm]. Ribose 5-phosphate transport via diffusion (extracellular to periplasm), encoded by WP_046305144.1.
- D-Ribose [extracellular space] <=> D-Ribose [periplasm]. Ribose transport via diffusion (extracellular to periplasm), encoded by WP_046305144.1.
- L-Serine [extracellular space] <=> L-Serine [periplasm]. L-serine transport via diffusion (extracellular to periplasm), encoded by WP_046305144.1.
- Shikimate [extracellular space] <=> Shikimate [periplasm]. Shikimate transport via diffusion (extracellular to periplasm), encoded by WP_046305144.1.
- Sulfite [extracellular space] <=> Sulfite [periplasm]. Sulfite transport via diffusion (extracellular to periplasm), encoded by WP_046305144.1.
- Sulfate [extracellular space] <=> Sulfate [periplasm]. Sulfate transport via diffusion (extracellular to periplasm), encoded by WP_046305144.1.
- Spermidine [extracellular space] <=> Spermidine [periplasm]. Spermidine transport via diffusion (extracellular to periplasm), encoded by WP_046305144.1.
- Succinate [extracellular space] <=> Succinate [periplasm]. Succinate transport via diffusion (extracellular to periplasm), encoded by WP_046305144.1.
- L-tartrate [extracellular space] <=> L-tartrate [periplasm]. Tartrate transport via diffusion (extracellular to periplasm), encoded by WP_046305144.1.
- Thiocyanate [extracellular space] <=> Thiocyanate [periplasm]. Thiocyanate transport via diffusion (extracellular to periplasm), encoded by WP_046305144.1.
- Thymidine [extracellular space] <=> Thymidine [periplasm]. Thymidine transport via diffusion (extracellular to periplasm), encoded by WP_046305144.1.
- Thiamin [extracellular space] <=> Thiamin [periplasm]. Thiamine transport via diffusion (extracellular to periplasm), encoded by WP_046305144.1.
- L-Threonine O-3-phosphate [extracellular space] <=> L-Threonine O-3-phosphate [periplasm]. Phospho-L-threonine transport via diffusion (extracellular to periplasm), encoded by WP_046305144.1.
- L-Threonine [extracellular space] <=> L-Threonine [periplasm]. L-threonine transport via diffusion (extracellular to periplasm), encoded by WP_046305144.1.
- Trimethylamine N-oxide [extracellular space] <=> Trimethylamine N-oxide [periplasm]. Trimethylamine N-oxide transport via diffusion (extracellular to periplasm), encoded by WP_046305144.1.
- Trimethylamine [extracellular space] <=> Trimethylamine [periplasm]. Trimethylamine transport via diffusion (extracellular to periplasm), encoded by WP_046305144.1.
- Trehalose [extracellular space] <=> Trehalose [periplasm]. Trehalose transport via diffusion (extracellular to periplasm), encoded by WP_046305144.1.
- L-Tryptophan [extracellular space] <=> L-Tryptophan [periplasm]. L-tryptophan transport via diffusion (extracellular to periplasm), encoded by WP_046305144.1.
- Thiosulfate [extracellular space] <=> Thiosulfate [periplasm]. Thiosulfate transport via diffusion (extracellular to periplasm), encoded by WP_046305144.1.
- Tyramine [extracellular space] <=> Tyramine [periplasm]. Tyramine transport via diffusion (extracellular to periplasm), encoded by WP_046305144.1.
- L-Tyrosine [extracellular space] <=> L-Tyrosine [periplasm]. L-tyrosine transport via diffusion (extracellular to periplasm), encoded by WP_046305144.1.
- UDP-N-acetyl-D-glucosamine [extracellular space] <=> UDP-N-acetyl-D-glucosamine [periplasm]. UDP-N-acetyl-D-glucosamine transport via diffusion (extracellular to periplasm), encoded by WP_046305144.1.
- UDP-N-acetyl-D-galactosamine [extracellular space] <=> UDP-N-acetyl-D-galactosamine [periplasm]. UDP-N-acetyl-D-galactosamine transport via diffusion (extracellular to periplasm), encoded by WP_046305144.1.
- UDPgalactose [extracellular space] <=> UDPgalactose [periplasm]. UDPgalactose transport via diffusion (extracellular to periplasm), encoded by WP_046305144.1.
- UDP-D-glucuronate [extracellular space] <=> UDP-D-glucuronate [periplasm]. UDP-D-glucuronate transport via diffusion (extracellular to periplasm), encoded by WP_046305144.1.
- UDPglucose [extracellular space] <=> UDPglucose [periplasm]. UDPglucose transport via diffusion (extracellular to periplasm), encoded by WP_046305144.1.
- UMP [extracellular space] <=> UMP [periplasm]. UMP transport via diffusion (extracellular to periplasm), encoded by WP_046305144.1.
- Uracil [extracellular space] <=> Uracil [periplasm]. Uracil transport via diffusion (extracellular to periplasm), encoded by WP_046305144.1.
- Urea [extracellular space] <=> Urea [periplasm]. Urea transport via diffusion (extracellular to periplasm), encoded by WP_046305144.1.
- L-Valine [extracellular space] <=> L-Valine [periplasm]. L-valine transport via diffusion (extracellular to periplasm), encoded by WP_046305144.1.
- Xanthine [extracellular space] <=> Xanthine [periplasm]. Xanthine transport via diffusion (extracellular to periplasm), encoded by WP_046305144.1.
- Xanthosine [extracellular space] <=> Xanthosine [periplasm]. Xanthosine transport via diffusion (extracellular to periplasm), encoded by WP_046305144.1.
- Zinc [extracellular space] <=> Zinc [periplasm]. Zinc (Zn+2) transport via diffusion (extracellular to periplasm), encoded by WP_046305144.1.

Genes: WP_046305144.1, WP_046304944.1